Pros1
Organism: Mus musculus (translated from human by orthology)
Modification: phosphorylation
Evidence: text mining, prediction, high-throughput screens or automatic expansion of pathway diagrams; not curated as such by hand; the effect may be indirect
Protein name: Vitamin K-dependent protein S

Proteins and sites reported downstream:
- Mdm2: Ser163 [REACH; PMID 21084607]